L-phenylalanine degradation in Populus trichocarpa

Class: Amino-acid degradation. Proteins placed by automatic annotation (unreviewed entries).

Sub-pathway: acetoacetate and fumarate from L-phenylalanine
Step 4 of 6: homogentisate 1,2-dioxygenase (EC 1.13.11.5). Genes: POPTR_001G374100 (B9GGF0)
  homogentisate + O2 = 4-maleylacetoacetate + H(+) [RHEA:15449]
Step 6 of 6: fumarylacetoacetase (EC 3.7.1.2). Genes: A9P843, POPTR_006G009200 (B9HCF9)
  4-fumarylacetoacetate + H2O = acetoacetate + fumarate + H(+) [RHEA:10244]
